Organism: Setaria italica
Source: MapMan bin assignment (PLAZA 5.0)

Genes assigned to this bin (3):
- Seita.1G298100
- Seita.5G180900
- Seita.1G213800

MapMan bin: Cytoskeleton organisation > microfilament network > actin polymerisation > fimbrin actin-crosslinking factor
Identifier: 20.2.2.4
Parent bin: Cytoskeleton organisation > microfilament network > actin polymerisation
